Pathway: Ascorbate and aldarate metabolism - Fulvivirga ligni
KEGG pathway flw00053
Organism: Fulvivirga ligni (Prokaryotes > Bacteria > Bacteroidota > Fulvivirga)
Genes are placed on KEGG's reference pathway by orthology. The organism may not use every step.
Class: Metabolism > Carbohydrate metabolism

[UDP-GlcA/GalA biosynthesis, UDP-Glc => UDP-GlcA => UDP-GalA (module M00999, complete in this genome)]
1. UDP-glucose => UDP-glucuronate. UDP-glucose + H2O + 2 NAD+ <=> UDP-glucuronate + 2 NADH + 2 H+ (R00286, EC 1.1.1.22). Catalysed by UDPglucose 6-dehydrogenase: LVD16_04955.
2. UDP-glucuronate <=> UDP-D-galacturonate (R01385, EC 5.1.3.6). Catalysed by UDP-glucuronate 4-epimerase: LVD16_05290.

[Ascorbate biosynthesis, animals, glucose-1P => ascorbate (module M00129, partly present)]
1. D-Glucose 1-phosphate => UDP-glucose. Reaction R00289. No gene is listed for this step.
2. UDP-glucose => UDP-glucuronate. Reaction R00286 (LVD16_04955), as in step 1 of module M00999.
3. UDP-glucuronate <=> beta-D-Glucuronoside. Reaction R01383. No gene is listed for this step.
4. beta-D-Glucuronoside => D-Glucuronate. H2O + beta-D-Glucuronoside <=> D-Glucuronate + Alcohol (R01478, EC 3.2.1.31). Catalysed by beta-glucuronidase: LVD16_00320.
5. D-Glucuronate <=> L-Gulonate. L-Gulonate + NADP+ <=> D-Glucuronate + NADPH + H+ (R01481, EC 1.1.1.2). Catalysed by alcohol dehydrogenase (NADP+): LVD16_17955.
6. L-Gulonate <=> L-Gulono-1,4-lactone. L-Gulono-1,4-lactone + H2O <=> L-Gulonate (R02933, EC 3.1.1.17). Catalysed by gluconolactonase: LVD16_10005.
7. L-Gulono-1,4-lactone => Ascorbate. Reaction R03184 then R00647 or R10053. No gene is listed for this step.

[Further reactions]
  L-Ribulose 5-phosphate <=> D-Xylulose 5-phosphate (R05850, EC 5.1.3.4). Catalysed by L-ribulose-5-phosphate 4-epimerase: LVD16_09425.

[Modules complete in this genome]
  UDP-GlcA/GalA biosynthesis, UDP-Glc => UDP-GlcA => UDP-GalA (M00999)
